Protein biosynthesis > translation elongation > eEF2 mRNA-translocation factor activity > regulatory eEF2 diphthamide-modification > diphthamide biosynthesis co-chaperone (DPH4)
Eragrostis curvula, MapMan bin assignment (PLAZA 5.0)

Identifier: 17.5.2.2.4
Parent bin: Protein biosynthesis > translation elongation > eEF2 mRNA-translocation factor activity > regulatory eEF2 diphthamide-modification

Genes assigned to this bin (4):
EJB05_35804, EJB05_43320, EJB05_53973, EJB05_58112
